Organism: Stagnimonas aquatica. Proteins placed by automatic annotation (unreviewed entries).

Sub-pathway: UDP-N-acetyl-alpha-D-glucosamine from N-acetyl-alpha-D-glucosamine 1-phosphate
Step 1 of 1: UDP-N-acetylglucosamine diphosphorylase (EC 2.7.7.23); glucosamine-1-phosphate N-acetyltransferase (EC 2.3.1.157). Genes: glmU (ED208_13105, A0A3N0V7Y2)
  N-acetyl-alpha-D-glucosamine 1-phosphate + UTP + H(+) = UDP-N-acetyl-alpha-D-glucosamine + diphosphate [RHEA:13509]
  alpha-D-glucosamine 1-phosphate + acetyl-CoA = N-acetyl-alpha-D-glucosamine 1-phosphate + CoA + H(+) [RHEA:13725]

Pathway: UDP-N-acetyl-alpha-D-glucosamine biosynthesis (nucleotide-sugar biosynthesis) in Stagnimonas aquatica.
